Regulon: Thhalv10020053m.g targets
Species: Eutrema salsugineum
Database: PlantRegMap
Method: promoter scan with the factor's binding motif, no further support

Genes with the motif in their promoter (293):
Thhalv10000068m.g, Thhalv10000158m.g, Thhalv10000182m.g, Thhalv10000206m.g, Thhalv10000260m.g, Thhalv10000261m.g, Thhalv10000334m.g, Thhalv10000645m.g, Thhalv10000663m.g, Thhalv10000713m.g, Thhalv10000721m.g, Thhalv10001028m.g, Thhalv10001076m.g, Thhalv10001303m.g, Thhalv10001596m.g, Thhalv10001609m.g, Thhalv10001640m.g, Thhalv10001704m.g, Thhalv10001838m.g, Thhalv10001930m.g, Thhalv10001947m.g, Thhalv10002046m.g, Thhalv10002085m.g, Thhalv10002299m.g, Thhalv10002331m.g,
Thhalv10002457m.g, Thhalv10002574m.g, Thhalv10002700m.g, Thhalv10002782m.g, Thhalv10002832m.g, Thhalv10003246m.g, Thhalv10003517m.g, Thhalv10003546m.g, Thhalv10003577m.g, Thhalv10003590m.g, Thhalv10003662m.g, Thhalv10003832m.g, Thhalv10003859m.g, Thhalv10004097m.g, Thhalv10004187m.g, Thhalv10004235m.g, Thhalv10004274m.g, Thhalv10004371m.g, Thhalv10004407m.g, Thhalv10004417m.g, Thhalv10004426m.g, Thhalv10004438m.g, Thhalv10004447m.g, Thhalv10004497m.g, Thhalv10005051m.g,
Thhalv10005070m.g, Thhalv10005170m.g, Thhalv10005690m.g, Thhalv10005815m.g, Thhalv10006073m.g, Thhalv10006098m.g, Thhalv10006216m.g, Thhalv10006242m.g, Thhalv10006266m.g, Thhalv10006291m.g, Thhalv10006381m.g, Thhalv10006573m.g, Thhalv10006614m.g, Thhalv10006661m.g, Thhalv10006880m.g, Thhalv10006924m.g, Thhalv10007033m.g, Thhalv10007230m.g, Thhalv10007301m.g, Thhalv10007706m.g, Thhalv10007979m.g, Thhalv10008096m.g, Thhalv10008210m.g, Thhalv10008221m.g, Thhalv10008226m.g,
Thhalv10008499m.g, Thhalv10008823m.g, Thhalv10008829m.g, Thhalv10008830m.g, Thhalv10008850m.g, Thhalv10009048m.g, Thhalv10009070m.g, Thhalv10009241m.g, Thhalv10009243m.g, Thhalv10009440m.g, Thhalv10009532m.g, Thhalv10009776m.g, Thhalv10009913m.g, Thhalv10009956m.g, Thhalv10009960m.g, Thhalv10009984m.g, Thhalv10010044m.g, Thhalv10010213m.g, Thhalv10010218m.g, Thhalv10010234m.g, Thhalv10010255m.g, Thhalv10010340m.g, Thhalv10010491m.g, Thhalv10010517m.g, Thhalv10010551m.g,
Thhalv10010581m.g, Thhalv10010677m.g, Thhalv10010696m.g, Thhalv10010769m.g, Thhalv10010833m.g, Thhalv10010871m.g, Thhalv10010922m.g, Thhalv10010956m.g, Thhalv10011063m.g, Thhalv10011152m.g, Thhalv10011268m.g, Thhalv10011275m.g, Thhalv10011305m.g, Thhalv10011404m.g, Thhalv10011583m.g, Thhalv10011768m.g, Thhalv10011873m.g, Thhalv10012306m.g, Thhalv10012468m.g, Thhalv10012709m.g, Thhalv10012807m.g, Thhalv10012866m.g, Thhalv10013102m.g, Thhalv10013121m.g, Thhalv10013206m.g,
Thhalv10013420m.g, Thhalv10013421m.g, Thhalv10013450m.g, Thhalv10013533m.g, Thhalv10013539m.g, Thhalv10013677m.g, Thhalv10013828m.g, Thhalv10014151m.g, Thhalv10014252m.g, Thhalv10014358m.g, Thhalv10014370m.g, Thhalv10014392m.g, Thhalv10014501m.g, Thhalv10014512m.g, Thhalv10014532m.g, Thhalv10014558m.g, Thhalv10014686m.g, Thhalv10014748m.g, Thhalv10014765m.g, Thhalv10015205m.g, Thhalv10015264m.g, Thhalv10015304m.g, Thhalv10015433m.g, Thhalv10015513m.g, Thhalv10015550m.g,
Thhalv10015702m.g, Thhalv10015877m.g, Thhalv10015995m.g, Thhalv10016059m.g, Thhalv10016091m.g, Thhalv10016115m.g, Thhalv10016348m.g, Thhalv10016363m.g, Thhalv10016776m.g, Thhalv10016904m.g, Thhalv10016941m.g, Thhalv10016945m.g, Thhalv10017116m.g, Thhalv10017206m.g, Thhalv10017377m.g, Thhalv10017418m.g, Thhalv10017515m.g, Thhalv10017553m.g, Thhalv10017616m.g, Thhalv10017648m.g, Thhalv10017662m.g, Thhalv10017665m.g, Thhalv10017704m.g, Thhalv10017708m.g, Thhalv10017764m.g,
Thhalv10017822m.g, Thhalv10017832m.g, Thhalv10017930m.g, Thhalv10018080m.g, Thhalv10018247m.g, Thhalv10018391m.g, Thhalv10018475m.g, Thhalv10018497m.g, Thhalv10018581m.g, Thhalv10018626m.g, Thhalv10018644m.g, Thhalv10018738m.g, Thhalv10018896m.g, Thhalv10018946m.g, Thhalv10019034m.g, Thhalv10019140m.g, Thhalv10019325m.g, Thhalv10019461m.g, Thhalv10019589m.g, Thhalv10019682m.g, Thhalv10019857m.g, Thhalv10019878m.g, Thhalv10019974m.g, Thhalv10020012m.g, Thhalv10020028m.g,
Thhalv10020206m.g, Thhalv10020208m.g, Thhalv10020458m.g, Thhalv10020569m.g, Thhalv10020728m.g, Thhalv10020751m.g, Thhalv10020888m.g, Thhalv10020967m.g, Thhalv10020998m.g, Thhalv10021025m.g, Thhalv10021029m.g, Thhalv10021208m.g, Thhalv10021354m.g, Thhalv10021358m.g, Thhalv10021436m.g, Thhalv10021470m.g, Thhalv10021536m.g, Thhalv10021541m.g, Thhalv10021664m.g, Thhalv10021734m.g, Thhalv10021769m.g, Thhalv10021780m.g, Thhalv10021941m.g, Thhalv10022117m.g, Thhalv10022155m.g,
Thhalv10022269m.g, Thhalv10022306m.g, Thhalv10022718m.g, Thhalv10022724m.g, Thhalv10022949m.g, Thhalv10023045m.g, Thhalv10023424m.g, Thhalv10023550m.g, Thhalv10023558m.g, Thhalv10023582m.g, Thhalv10023895m.g, Thhalv10024019m.g, Thhalv10024031m.g, Thhalv10024136m.g, Thhalv10024160m.g, Thhalv10024345m.g, Thhalv10024482m.g, Thhalv10024545m.g, Thhalv10024561m.g, Thhalv10024564m.g, Thhalv10024683m.g, Thhalv10024713m.g, Thhalv10025070m.g, Thhalv10025290m.g, Thhalv10025411m.g,
Thhalv10025438m.g, Thhalv10025500m.g, Thhalv10025613m.g, Thhalv10025690m.g, Thhalv10025800m.g, Thhalv10025814m.g, Thhalv10025816m.g, Thhalv10026029m.g, Thhalv10026033m.g, Thhalv10026134m.g, Thhalv10026261m.g, Thhalv10026913m.g, Thhalv10027007m.g, Thhalv10027036m.g, Thhalv10027187m.g, Thhalv10027234m.g, Thhalv10027265m.g, Thhalv10027270m.g, Thhalv10027428m.g, Thhalv10027655m.g, Thhalv10027799m.g, Thhalv10027949m.g, Thhalv10027966m.g, Thhalv10028036m.g, Thhalv10028107m.g,
Thhalv10028151m.g, Thhalv10028168m.g, Thhalv10028339m.g, Thhalv10028350m.g, Thhalv10028425m.g, Thhalv10028428m.g, Thhalv10028626m.g, Thhalv10028720m.g, Thhalv10028911m.g, Thhalv10029123m.g, Thhalv10029150m.g, Thhalv10029201m.g, Thhalv10029230m.g, Thhalv10029233m.g, Thhalv10029300m.g, Thhalv10029309m.g, Thhalv10029331m.g, Thhalv10029372m.g
